Organism: Methanococcus vannielii SB. Proteins placed by automatic annotation (unreviewed entries).

Sub-pathway: 5,10-methenyl-5,6,7,8-tetrahydromethanopterin from CO(2)
Step 1 of 3: formylmethanofuran dehydrogenase (EC 1.2.7.12). Genes: Mevan_0563 (A6UPP8), Mevan_1663 (A6UST3)
  N-formylmethanofuran + 2 oxidized [2Fe-2S]-[ferredoxin] + H2O = methanofuran + 2 reduced [2Fe-2S]-[ferredoxin] + CO2 + H(+) [RHEA:19841]
Step 2 of 3: formylmethanofuran--tetrahydromethanopterin N-formyltransferase (EC 2.3.1.101). Genes: ftr (Mevan_0919, A6UQQ1)
  N-formylmethanofuran + 5,6,7,8-tetrahydromethanopterin + H(+) = N(5)-formyl-5,6,7,8-tetrahydromethanopterin + methanofuran [RHEA:18061]

Sub-pathway: methyl-coenzyme M from 5,10-methylene-5,6,7,8-tetrahydromethanopterin
Step 1 of 2: 5,10-methylenetetrahydromethanopterin reductase (EC 1.5.98.2). Genes: mer (Mevan_1073, A6UR51)
  5-methyl-5,6,7,8-tetrahydromethanopterin + oxidized coenzyme F420-(gamma-L-Glu)(n) + H(+) = 5,10-methylenetetrahydromethanopterin + reduced coenzyme F420-(gamma-L-Glu)(n) [RHEA:21144]
Step 2 of 2: tetrahydromethanopterin S-methyltransferase (EC 7.2.1.4). Genes: mtrD (Mevan_0874, A6UQK7), mtrA (Mevan_0877, A6UQL0), mtrA (Mevan_0878, A6UQL1), mtrG (Mevan_0879, A6UQL2)
  5-methyl-5,6,7,8-tetrahydromethanopterin + coenzyme M + 2 Na(+)(in) = 5,6,7,8-tetrahydromethanopterin + methyl-coenzyme M + 2 Na(+)(out) [RHEA:53492]

Pathway: methanogenesis from CO(2) (one-carbon metabolism) in Methanococcus vannielii SB.
